AGORA2 Eggerthella lenta DSM 11767: Folate metabolism
Organism: Eggerthella lenta DSM 11767
21 reactions and 22 genes.

- 5-formyltetrahydrofolate(2-) + L-glutamate <=> H+ + N-Formyl-L-glutamate + 5,6,7,8-Tetrahydrofolate in the cytosol. 5-Formyltetrahydrofolate:L-glutamate N-formiminotransferase, encoded by Eggerthella_lenta_DSM11767.CDS.1370 or Eggerthella_lenta_DSM11767.CDS.1370_CDS.
- ATP + L-glutamate + 5,6,7,8-Tetrahydrofolate => ADP + H+ + phosphate + Tetrahydrofolyl-[Glu](2) in the cytosol. TetrahydrofolateL-glutamate gamma-ligase (ADP-forming) (EC 6.3.2.17), encoded by (Eggerthella_lenta_DSM11767.CDS.1854 or Eggerthella_lenta_DSM11767.CDS.1854_CDS) and (Eggerthella_lenta_DSM11767.CDS.1854 or Eggerthella_lenta_DSM11767.CDS.1854_CDS). MetaNetX MNXR82872.
- ATP + Formate + 5,6,7,8-Tetrahydrofolate => 10-Formyltetrahydrofolate + ADP + phosphate in the cytosol. Formate-Tetrahydrofolate Ligase (EC 6.3.2.17), encoded by Eggerthella_lenta_DSM11767.CDS.1775 or Eggerthella_lenta_DSM11767.CDS.1775_CDS. MetaNetX MNXR2319.
- 10-Formyltetrahydrofolate + ATP + 4 L-glutamate => 10-formyltetrahydrofolate-[Glu](5) + ADP + 3 H2O + H+ + phosphate in the cytosol. Folylpolyglutamate Synthetase (10Fthf) (EC 6.3.2.17), encoded by (Eggerthella_lenta_DSM11767.CDS.1854_CDS or Eggerthella_lenta_DSM11767.CDS.1854) and (Eggerthella_lenta_DSM11767.CDS.1854_CDS or Eggerthella_lenta_DSM11767.CDS.1854). MetaNetX MNXR81305.
- H2O + 5,10-Methenyltetrahydrofolate <=> 10-Formyltetrahydrofolate + H+ in the cytosol. Methenyltetrahydrofolate Cyclohydrolase (EC 3.5.4.9), encoded by (Eggerthella_lenta_DSM11767.CDS.1775 or Eggerthella_lenta_DSM11767.CDS.1775_CDS) or ((Eggerthella_lenta_DSM11767.CDS.1778_CDS or Eggerthella_lenta_DSM11767.CDS.1778) and (Eggerthella_lenta_DSM11767.CDS.1778 or Eggerthella_lenta_DSM11767.CDS.1778_CDS)). Rhea 23703; KEGG R01655; MetaNetX MNXR101748.
- 5-Formiminotetrahydrofolate + L-glutamate <=> N-Formimidoyl-L-glutamate + H+ + 5,6,7,8-Tetrahydrofolate in the cytosol. Glutamate formiminotransferase (EC 2.1.2.5) @ Glutamate formyltransferase, encoded by Eggerthella_lenta_DSM11767.CDS.1370_CDS or Eggerthella_lenta_DSM11767.CDS.1370. MetaNetX MNXR32839.
- Glycine + NAD+ + 5,6,7,8-Tetrahydrofolate => CO2 + 5,10-Methylenetetrahydrofolate + NADH + Ammonium in the cytosol. Glycine Cleavage System (EC 2.1.2.10), encoded by Eggerthella_lenta_DSM11767.CDS.2573_CDS or Eggerthella_lenta_DSM11767.CDS.2573. MetaNetX MNXR83036.
- 5,10-Methylenetetrahydrofolate + NADP+ <=> 5,10-Methenyltetrahydrofolate + NADPH in the cytosol. Methylenetetrahydrofolate Dehydrogenase (NADP) (EC 1.5.1.5), encoded by (Eggerthella_lenta_DSM11767.CDS.1778 or Eggerthella_lenta_DSM11767.CDS.1778_CDS) and (Eggerthella_lenta_DSM11767.CDS.1778 or Eggerthella_lenta_DSM11767.CDS.1778_CDS). Rhea 22815; KEGG R01220; MetaNetX MNXR101749.
- 5-formyltetrahydrofolate(2-) + H+ <=> H2O + 5,10-Methenyltetrahydrofolate in the cytosol. aminomethyltransferase, encoded by Eggerthella_lenta_DSM11767.CDS.2573 or Eggerthella_lenta_DSM11767.CDS.2573_CDS. MetaNetX MNXR2272.
- 5-Formiminotetrahydrofolate + 2 H+ <=> 5,10-Methenyltetrahydrofolate + Ammonium in the cytosol. Formiminotetrahydrofolate Cyclodeaminase (Ec 4.3.1.4) (EC 3.2.1.18), encoded by Eggerthella_lenta_DSM11767.CDS.1777_CDS or Eggerthella_lenta_DSM11767.CDS.1777. MetaNetX MNXR82885.
- N2-Formyl-N1-(5-phospho-D-ribosyl)glycinamide + 2 H+ + 5,6,7,8-Tetrahydrofolate <=> N1-(5-Phospho-D-ribosyl)glycinamide + H2O + 5,10-Methenyltetrahydrofolate in the cytosol. rxn03005, encoded by Eggerthella_lenta_DSM11767.CDS.2573 or Eggerthella_lenta_DSM11767.CDS.2573_CDS.
- meso-2,6-Diaminoheptanedioate + H2O + NADP+ <=> H+ + L-2-Amino-6-oxopimelate + NADPH + Ammonium in the cytosol. Meso-diaminopimelate D-dehydrogenase (EC 1.4.1.16), encoded by Eggerthella_lenta_DSM11767.CDS.488_CDS or Eggerthella_lenta_DSM11767.CDS.488. MetaNetX MNXR93769.
- 2-Amino-4-hydroxy-6-hydroxymethyl-7,8-dihydropteridine + 4-Aminobenzoate => Dihydropteroate + H2O in the cytosol. dihydropteroate synthase (EC 2.5.1.15), encoded by Eggerthella_lenta_DSM11767.CDS.1743 or Eggerthella_lenta_DSM11767.CDS.1743_CDS. MetaNetX MNXR1587.
- ATP + Dihydropteroate + L-glutamate => ADP + 7,8-Dihydrofolate + H+ + phosphate in the cytosol. dihydrofolate synthase (EC 6.3.2.12), encoded by (Eggerthella_lenta_DSM11767.CDS.1854 or Eggerthella_lenta_DSM11767.CDS.1854_CDS) and (Eggerthella_lenta_DSM11767.CDS.1854_CDS or Eggerthella_lenta_DSM11767.CDS.1854). MetaNetX MNXR32670.
- 2-Amino-4-hydroxy-6-hydroxymethyl-7,8-dihydropteridine diphosphate + 4-Aminobenzoate => Dihydropteroate + Diphosphate in the cytosol. dihydropteroate synthase (EC 2.5.1.15), encoded by Eggerthella_lenta_DSM11767.CDS.1743_CDS or Eggerthella_lenta_DSM11767.CDS.1743. MetaNetX MNXR69004.
- Folate + H+ + 2 NADPH => 2 NADP+ + 5,6,7,8-Tetrahydrofolate in the cytosol. tetrahydrofolate NADP oxidoreductase, reversed (EC 1.5.1.3), no gene assigned. MetaNetX MNXR14707.
- 5-formyltetrahydrofolate(2-) + ATP => ADP + 5,10-Methenyltetrahydrofolate + phosphate in the cytosol. 5-Formethyltetrahydrofolate Cyclo-Ligase (EC 6.3.3.2), encoded by Eggerthella_lenta_DSM11767.CDS.2503_CDS or Eggerthella_lenta_DSM11767.CDS.2503. Rhea 10491; KEGG R02301; MetaNetX MNXR99668.
- GTP + H2O => Formamidopyrimidine nucleoside triphosphate in the cytosol. GTP 7, 8-8, 9-Dihydrolase (EC 3.5.4.16), encoded by (Eggerthella_lenta_DSM11767.CDS.3360_CDS or Eggerthella_lenta_DSM11767.CDS.3360) or (Eggerthella_lenta_DSM11767.CDS.1151_CDS or Eggerthella_lenta_DSM11767.CDS.1151). MetaNetX MNXR2834.
- Formamidopyrimidine nucleoside triphosphate + H2O => 2,5-Diaminopyrimidine nucleoside triphosphate + Formate + H+ in the cytosol. Formamidopyrimidine Nucleoside Triphosphate 7, 8-8, 9-Dihydrolase (EC 3.5.4.16), encoded by (Eggerthella_lenta_DSM11767.CDS.3360_CDS or Eggerthella_lenta_DSM11767.CDS.3360) or (Eggerthella_lenta_DSM11767.CDS.1151_CDS or Eggerthella_lenta_DSM11767.CDS.1151). MetaNetX MNXR85297.
- 2,5-Diaminopyrimidine nucleoside triphosphate => 2,5-Diamino-6-(5-triphosphoryl-3,4-trihydroxy-2-oxopentyl)- amino-4-oxopyrimidine in the cytosol. GTP 7, 8-8, 9-Dihydrolase (EC 3.5.4.16), encoded by (Eggerthella_lenta_DSM11767.CDS.3360 or Eggerthella_lenta_DSM11767.CDS.3360_CDS) or (Eggerthella_lenta_DSM11767.CDS.1151_CDS or Eggerthella_lenta_DSM11767.CDS.1151). MetaNetX MNXR74388.
- 7,8-dihydroneopterin 3-triphosphate(4-) + H2O => 2,5-Diamino-6-(5-triphosphoryl-3,4-trihydroxy-2-oxopentyl)- amino-4-oxopyrimidine in the cytosol. 2-Amino-4-Hydroxy-6- (Erythro-1, 2, 3-Trihydroxypropyl) Dihydropteridine Triphosphate 7, 8-8, 9-Dihydrolase (EC 3.5.4.16), encoded by (Eggerthella_lenta_DSM11767.CDS.3360 or Eggerthella_lenta_DSM11767.CDS.3360_CDS) or (Eggerthella_lenta_DSM11767.CDS.1151 or Eggerthella_lenta_DSM11767.CDS.1151_CDS). MetaNetX MNXR74304.